# Peinf101Scf00077g05011 targets

Organism: Petunia inflata
Source: PlantRegMap
Method: promoter scan with the factor's binding motif, no further support

Genes with the motif in their promoter (398):
Peinf101Ctg13325446g00002, Peinf101Ctg13671265g00001, Peinf101Ctg13780854g00003, Peinf101Ctg13793831g00005, Peinf101Ctg13815547g00007, Peinf101Scf00001g00024, Peinf101Scf00009g03009, Peinf101Scf00015g01024, Peinf101Scf00032g05010, Peinf101Scf00032g15005, Peinf101Scf00032g22022, Peinf101Scf00034g10011, Peinf101Scf00037g06010, Peinf101Scf00040g12002, Peinf101Scf00041g05024, Peinf101Scf00044g13015, Peinf101Scf00049g16027, Peinf101Scf00049t05001, Peinf101Scf00055g12007, Peinf101Scf00056g14002, Peinf101Scf00060g09017, Peinf101Scf00060g09026, Peinf101Scf00068g05009, Peinf101Scf00071g07010, Peinf101Scf00073g05009,
Peinf101Scf00073g13021, Peinf101Scf00076g01015, Peinf101Scf00080g00001, Peinf101Scf00082g19004, Peinf101Scf00085g38004, Peinf101Scf00094g02005, Peinf101Scf00125g04028, Peinf101Scf00125g12030, Peinf101Scf00132g13013, Peinf101Scf00140g24019, Peinf101Scf00146g05026, Peinf101Scf00146g10012, Peinf101Scf00151g14003, Peinf101Scf00152g00012, Peinf101Scf00152g01009, Peinf101Scf00167g09014, Peinf101Scf00168g27018, Peinf101Scf00172g04020, Peinf101Scf00174g01005, Peinf101Scf00178g04004, Peinf101Scf00181g06008, Peinf101Scf00181g08022, Peinf101Scf00181g08023, Peinf101Scf00184g03037, Peinf101Scf00191g12014,
Peinf101Scf00197g22007, Peinf101Scf00204g08008, Peinf101Scf00208g02020, Peinf101Scf00217g05010, Peinf101Scf00217g06012, Peinf101Scf00222g05025, Peinf101Scf00227g04011, Peinf101Scf00232g02006, Peinf101Scf00239g14014, Peinf101Scf00248g04008, Peinf101Scf00249g08015, Peinf101Scf00256g02025, Peinf101Scf00256g10005, Peinf101Scf00260g05011, Peinf101Scf00260g15009, Peinf101Scf00262g02008, Peinf101Scf00264g08017, Peinf101Scf00265g02023, Peinf101Scf00267g06027, Peinf101Scf00276g01017, Peinf101Scf00277g05014, Peinf101Scf00284g04011, Peinf101Scf00287g09009, Peinf101Scf00295g00027, Peinf101Scf00297g02016,
Peinf101Scf00303g10001, Peinf101Scf00318g10010, Peinf101Scf00325g00009, Peinf101Scf00336g15007, Peinf101Scf00336g23040, Peinf101Scf00339g03029, Peinf101Scf00339g06021, Peinf101Scf00345g05021, Peinf101Scf00351g10009, Peinf101Scf00357g07031, Peinf101Scf00359g09013, Peinf101Scf00361g05001, Peinf101Scf00364g04024, Peinf101Scf00364g12018, Peinf101Scf00371g03012, Peinf101Scf00373g38004, Peinf101Scf00395g06060, Peinf101Scf00408g01019, Peinf101Scf00408g14003, Peinf101Scf00418g09031, Peinf101Scf00421g15023, Peinf101Scf00421g19014, Peinf101Scf00424g01014, Peinf101Scf00425g00004, Peinf101Scf00435g05004,
Peinf101Scf00435g13018, Peinf101Scf00442g02020, Peinf101Scf00443g05003, Peinf101Scf00445g13011, Peinf101Scf00456g02005, Peinf101Scf00457g23014, Peinf101Scf00458g03037, Peinf101Scf00468g09008, Peinf101Scf00471g01045, Peinf101Scf00471g13034, Peinf101Scf00476g06040, Peinf101Scf00482g01003, Peinf101Scf00487g13016, Peinf101Scf00487g18013, Peinf101Scf00500g08030, Peinf101Scf00500g16011, Peinf101Scf00506g06029, Peinf101Scf00506g09025, Peinf101Scf00507g06005, Peinf101Scf00510g00005, Peinf101Scf00526g02002, Peinf101Scf00527g18014, Peinf101Scf00536g00004, Peinf101Scf00540g03003, Peinf101Scf00545g03020,
Peinf101Scf00549g03007, Peinf101Scf00552g03011, Peinf101Scf00564g08008, Peinf101Scf00565g02012, Peinf101Scf00567g01024, Peinf101Scf00571g25008, Peinf101Scf00590g33011, Peinf101Scf00594g22008, Peinf101Scf00600g07005, Peinf101Scf00614g10018, Peinf101Scf00614g11007, Peinf101Scf00614g11017, Peinf101Scf00620g01002, Peinf101Scf00631g03016, Peinf101Scf00631g07025, Peinf101Scf00633g06017, Peinf101Scf00634g04013, Peinf101Scf00645g02002, Peinf101Scf00650g11012, Peinf101Scf00650g16025, Peinf101Scf00650g23037, Peinf101Scf00650g28033, Peinf101Scf00650g29047, Peinf101Scf00650t27001, Peinf101Scf00657g00011,
Peinf101Scf00664g02004, Peinf101Scf00664g14029, Peinf101Scf00665g09010, Peinf101Scf00665g18013, Peinf101Scf00670g09024, Peinf101Scf00672t07001, Peinf101Scf00677g05016, Peinf101Scf00677g12016, Peinf101Scf00677g13018, Peinf101Scf00680t04001, Peinf101Scf00691g00007, Peinf101Scf00698g01008, Peinf101Scf00698g02033, Peinf101Scf00713g04006, Peinf101Scf00735g01008, Peinf101Scf00756g04010, Peinf101Scf00763g01025, Peinf101Scf00771g04004, Peinf101Scf00777g02024, Peinf101Scf00791g12019, Peinf101Scf00793g14032, Peinf101Scf00806g00001, Peinf101Scf00808g00016, Peinf101Scf00809g00017, Peinf101Scf00821g00012,
Peinf101Scf00822g04009, Peinf101Scf00823g06017, Peinf101Scf00829g00015, Peinf101Scf00835g00014, Peinf101Scf00838g00006, Peinf101Scf00839g00015, Peinf101Scf00848g15012, Peinf101Scf00857g03001, Peinf101Scf00876g09019, Peinf101Scf00879g08020, Peinf101Scf00889g00019, Peinf101Scf00889g03032, Peinf101Scf00889g13025, Peinf101Scf00904g00015, Peinf101Scf00904g01003, Peinf101Scf00911g01019, Peinf101Scf00931g03025, Peinf101Scf00936g03013, Peinf101Scf00959g01012, Peinf101Scf00961g03002, Peinf101Scf00962g11020, Peinf101Scf00962g15022, Peinf101Scf00962g22031, Peinf101Scf00962g22037, Peinf101Scf00962g23006,
Peinf101Scf00968g09027, Peinf101Scf00973g03009, Peinf101Scf00974g21012, Peinf101Scf00978g04017, Peinf101Scf00982g08029, Peinf101Scf01008g02002, Peinf101Scf01024g00008, Peinf101Scf01035g00027, Peinf101Scf01047g03026, Peinf101Scf01051g04006, Peinf101Scf01059g01013, Peinf101Scf01077g01019, Peinf101Scf01077g06018, Peinf101Scf01100g00007, Peinf101Scf01100g00008, Peinf101Scf01106g00015, Peinf101Scf01118g13015, Peinf101Scf01119g05017, Peinf101Scf01126g00005, Peinf101Scf01142g05056, Peinf101Scf01142g06008, Peinf101Scf01142g07029, Peinf101Scf01145g03005, Peinf101Scf01156g00013, Peinf101Scf01163g00020,
Peinf101Scf01166g01006, Peinf101Scf01171g01008, Peinf101Scf01171g01031, Peinf101Scf01171g02001, Peinf101Scf01173g10009, Peinf101Scf01175g05033, Peinf101Scf01186g01019, Peinf101Scf01189g04039, Peinf101Scf01192g08059, Peinf101Scf01192t09001, Peinf101Scf01200g05018, Peinf101Scf01204g00039, Peinf101Scf01218g11015, Peinf101Scf01234g05026, Peinf101Scf01234g10047, Peinf101Scf01261g01022, Peinf101Scf01267g00004, Peinf101Scf01271g05023, Peinf101Scf01271g08026, Peinf101Scf01271g09031, Peinf101Scf01275g01015, Peinf101Scf01278g08033, Peinf101Scf01282g02031, Peinf101Scf01292g02022, Peinf101Scf01294g03014,
Peinf101Scf01294g06037, Peinf101Scf01299g00011, Peinf101Scf01301g00006, Peinf101Scf01317g12066, Peinf101Scf01318g09012, Peinf101Scf01329g12027, Peinf101Scf01348g03022, Peinf101Scf01353g02039, Peinf101Scf01368g08036, Peinf101Scf01380g08013, Peinf101Scf01438g00014, Peinf101Scf01441g01011, Peinf101Scf01452g05024, Peinf101Scf01452g15024, Peinf101Scf01452g17001, Peinf101Scf01467g00017, Peinf101Scf01468g03041, Peinf101Scf01468g04033, Peinf101Scf01528g01003, Peinf101Scf01533g02040, Peinf101Scf01533g05053, Peinf101Scf01543g00039, Peinf101Scf01553g02023, Peinf101Scf01553g04014, Peinf101Scf01568g01018,
Peinf101Scf01614g01003, Peinf101Scf01632g03003, Peinf101Scf01632g03025, Peinf101Scf01633g05022, Peinf101Scf01633g07019, Peinf101Scf01642g01016, Peinf101Scf01648g03012, Peinf101Scf01648g03013, Peinf101Scf01648g06004, Peinf101Scf01671g01012, Peinf101Scf01671g01014, Peinf101Scf01678g01009, Peinf101Scf01701g00002, Peinf101Scf01724g03019, Peinf101Scf01733g02001, Peinf101Scf01784g00006, Peinf101Scf01786g07035, Peinf101Scf01790g01033, Peinf101Scf01794g16030, Peinf101Scf01815g02023, Peinf101Scf01820g02003, Peinf101Scf01825g00004, Peinf101Scf01857g01006, Peinf101Scf01878g02005, Peinf101Scf01889g01035,
Peinf101Scf01889g05015, Peinf101Scf01889g10001, Peinf101Scf01889g11038, Peinf101Scf01889g15038, Peinf101Scf01933g07026, Peinf101Scf01985g02012, Peinf101Scf02016g00014, Peinf101Scf02016g00019, Peinf101Scf02030g03016, Peinf101Scf02082g00022, Peinf101Scf02107g02055, Peinf101Scf02164g00012, Peinf101Scf02180g00005, Peinf101Scf02187g03027, Peinf101Scf02191g01054, Peinf101Scf02204g00011, Peinf101Scf02206g01009, Peinf101Scf02235g08018, Peinf101Scf02242g00024, Peinf101Scf02279g04031, Peinf101Scf02279g04046, Peinf101Scf02296g00031, Peinf101Scf02318t02003, Peinf101Scf02318t02005, Peinf101Scf02326g01042,
Peinf101Scf02326g02034, Peinf101Scf02334g00003, Peinf101Scf02344g00007, Peinf101Scf02353g01024, Peinf101Scf02361g00034, Peinf101Scf02382g01028, Peinf101Scf02382g04039, Peinf101Scf02382g07051, Peinf101Scf02382g09065, Peinf101Scf02382t04001, Peinf101Scf02395g00031, Peinf101Scf02395g03034, Peinf101Scf02450g00001, Peinf101Scf02467g00012, Peinf101Scf02501g01020, Peinf101Scf02502g00011, Peinf101Scf02569g04020, Peinf101Scf02582g00004, Peinf101Scf02593g01041, Peinf101Scf02633t04001, Peinf101Scf02635g02009, Peinf101Scf02652g00010, Peinf101Scf02664g00023, Peinf101Scf02682g00043, Peinf101Scf02685g00002,
Peinf101Scf02685g00016, Peinf101Scf02685g03014, Peinf101Scf02707g01022, Peinf101Scf02876g00077, Peinf101Scf02877g01062, Peinf101Scf02906g00010, Peinf101Scf02920g02049, Peinf101Scf03005g05004, Peinf101Scf03029g01015, Peinf101Scf03034g00005, Peinf101Scf03042g00005, Peinf101Scf03050g00015, Peinf101Scf03097g00006, Peinf101Scf03171g01037, Peinf101Scf03171g02022, Peinf101Scf03171g03003, Peinf101Scf03187g00010, Peinf101Scf03192g00001, Peinf101Scf03291g01014, Peinf101Scf03291g01016, Peinf101Scf03371g00020, Peinf101Scf03449g00005, Peinf101Scf03555g01002, Peinf101Scf03611g00009, Peinf101Scf03679g05014,
Peinf101Scf03744t00002, Peinf101Scf03994g02011, Peinf101Scf03994g02012, Peinf101Scf04054g00009, Peinf101Scf04083g00009, Peinf101Scf04218g01031, Peinf101Scf04351g00016, Peinf101Scf04403g00030, Peinf101Scf04527g00015, Peinf101Scf04561g00031, Peinf101Scf04863g00016, Peinf101Scf04949g00005, Peinf101Scf05096g00008, Peinf101Scf05102g00010, Peinf101Scf05181g00011, Peinf101Scf05968g00004, Peinf101Scf06744g00017, Peinf101Scf07089g00002, Peinf101Scf07257g00012, Peinf101Scf07741g00009, Peinf101Scf08146g00021, Peinf101Scf13322g00002, Peinf101Scf17335g00003
